# Amino acid metabolism > biosynthesis > glutamate family > histidine > ribose-phosphate diphosphokinase

Organism: Magnolia biondii
Source: MapMan bin assignment (PLAZA 5.0)

Genes assigned to this bin (4):
- MBI10_g00735_MAGBIO
- MBI10_g02378_MAGBIO
- MBI10_g34770_MAGBIO
- MBI10_g44229_MAGBIO

Identifier: 4.1.1.2.1
Parent bin: Amino acid metabolism > biosynthesis > glutamate family > histidine
